Organism: Carica papaya
Source: MapMan bin assignment (PLAZA 5.0)

Genes assigned to this bin (2):
- Cpa.g.sc90.62
- Cpa.g.sc12.210

MapMan bin: RNA biosynthesis > transcriptional regulation > transcriptional co-regulator (Pirin)
Identifier: 15.5.54
Parent bin: RNA biosynthesis > transcriptional regulation
